Protein lipoylation via endogenous pathway in Thiocystis violascens DSM 198

Class: Protein modification. Proteins placed by automatic annotation (unreviewed entries).

Sub-pathway: protein N(6)-(lipoyl)lysine from octanoyl-[acyl-carrier-protein]
Step 1 of 2: lipoyl(octanoyl) transferase (EC 2.3.1.181). Genes: lipB (Thivi_3835, I3YFA9)
  octanoyl-[ACP] + L-lysyl-[protein] = N(6)-octanoyl-L-lysyl-[protein] + holo-[ACP] + H(+) [RHEA:17665]
Step 2 of 2: lipoyl synthase (EC 2.8.1.8). Genes: lipA (Thivi_1990, I3YAD0)
  [[Fe-S] cluster scaffold protein carrying a second [4Fe-4S](2+) cluster] + N(6)-octanoyl-L-lysyl-[protein] + 2 oxidized [2Fe-2S]-[ferredoxin] + 2 S-adenosyl-L-methionine + 4 H(+) = [[Fe-S] cluster scaffold protein] + N(6)-[(R)-dihydrolipoyl]-L-lysyl-[protein] + 4 Fe(3+) + 2 hydrogen sulfide + 2 5'-deoxyadenosine + 2 L-methionine + 2 reduced [2Fe-2S]-[ferredoxin] [RHEA:16585]
